Organism: Amycolatopsis orientalis. Proteins placed by automatic annotation (unreviewed entries).

Member: UDP-glucose--hexose-1-phosphate uridylyltransferase (EC 2.7.7.12). Genes: SD37_04950 (A0A193BS92)
  alpha-D-galactose 1-phosphate + UDP-alpha-D-glucose = alpha-D-glucose 1-phosphate + UDP-alpha-D-galactose [RHEA:13989]
Member: UDP-glucose 4-epimerase (EC 5.1.3.2). Genes: SD37_12960 (A0A193CBA4)
  UDP-alpha-D-glucose = UDP-alpha-D-galactose [RHEA:22168]

Pathway: galactose metabolism (carbohydrate metabolism) in Amycolatopsis orientalis.
